Pathway: alpha-Linolenic acid metabolism - Bacillus toyonensis
KEGG pathway bty00592
Organism: Bacillus toyonensis (Prokaryotes > Bacteria > Bacilli > Bacillus)
The steps and any description are KEGG's general ones. This genome's genes are matched to them by orthology.
Class: Metabolism > Lipid metabolism

Reactions:
- 3-Oxo-OPC8-CoA => OPC6-CoA. OPC6-CoA + Acetyl-CoA <=> CoA + 3-Oxo-OPC8-CoA (R07891, EC 2.3.1.16). Catalysed by acetyl-CoA acyltransferase: Btoyo_2243.
- 3-Oxo-OPC6-CoA => OPC4-CoA. OPC4-CoA + Acetyl-CoA <=> CoA + 3-Oxo-OPC6-CoA (R07895, EC 2.3.1.16). Catalysed by acetyl-CoA acyltransferase: Btoyo_2243.
- 3-Oxo-OPC4-CoA => (+)-7-Isojasmonic acid CoA. (+)-7-Isojasmonic acid CoA + Acetyl-CoA <=> CoA + 3-Oxo-OPC4-CoA (R07899, EC 2.3.1.16). Catalysed by acetyl-CoA acyltransferase: Btoyo_2243.
